Lipid A biosynthesis in Mycobacterium ulcerans Agy99

Genome GCF_000013925.1 (Actinomycetota); 1 of 9 orthologous groups present.

- LpxP, Palmitoleoyl-ACP: Kdo2-lipid-IV acyltransferase (COG1560; EC 2.3.1.242): MUL_RS16970 (WP_011741069.1, 316 aa)
  (9Z)-hexadecenoyl-[ACP] + alpha-Kdo-(2->4)-alpha-Kdo-(2->6)-lipid IVA (E. coli) = (9Z)-hexadecenoyl-(Kdo)2-lipid IVA (E. coli) + holo-[ACP]
Not found in this genome: LpxA (COG1043), LpxC (COG0774), LpxD (COG1044), LpxB (COG0763), LpxK (COG1663), KdsA (COG2877), KdsB (COG1212), KdtA (COG1519)
